Basal cell carcinoma - Acinonyx jubatus (cheetah)
KEGG pathway aju05217
Organism: Acinonyx jubatus (cheetah) (Eukaryotes > Animals > Mammals > Carnivora)
Projected from a reference pathway through KEGG orthologs, so not all of it need apply to this organism.
Class: Human Diseases > Cancer: specific types

Cancer of the skin is the most common cancer in Caucasians and basal cell carcinomas (BCC) account for 90% of all skin cancers. The vast majority of BCC cases are sporadic, though there is a rare familial syndrome basal cell nevus syndrome (BCNS, or Gorlin syndrome) that predisposes to development of BCC. In addition, there is strong epidemiological and genetic evidence that demonstrates UV exposure as a risk factor of prime importance. The development of basal cell carcinoma is associated with constitutive activation of sonic hedgehog signaling. The mutations in SMOH, PTCH1, and SHH in BCCs result in continuous activation of target genes. At a cellular level, sonic hedgehog signaling promotes cell proliferation. Mutations in TP53 are also found with high frequency (>50%) in sporadic BCC.

Interactions and regulation (reference wiring, genes placed by orthology):
- Key: -> activation, -| inhibition, => induced expression, =| repressed expression, --- binding, -+- dissociation, ..> indirect effect, -/- lost interaction, ... state change.
- SHH -| PTCH1
- TP53 -/- CDKN1A; GADD45A/GADD45B/GADD45G; BAX; BAK1; DDB2; POLK
- SMO -> SUFU
- SUFU -/- GLI1/GLI2/GLI3
- GLI1/GLI2/GLI3 => BMP2/BMP4; HHIP; GLI1; PTCH1/PTCH2; WNT2B group (WNT2B, WNT2, WNT3A, WNT3, WNT4, WNT5B, WNT5A, WNT6, WNT7A, WNT7B, WNT8B, WNT8A, WNT9A, WNT9B, WNT10B, WNT10A, WNT11, WNT16, WNT1)
- WNT2B group -> FZD2 group (FZD2, FZD3, FZD4, FZD5, FZD8, FZD6, FZD7, FZD1, FZD9, FZD10)
- FZD2 group -> DVL2/DVL3/DVL1
- DVL2/DVL3/DVL1 -| GSK3B
- GSK3B -| CTNNB1
- CTNNB1 -> TCF7 group (TCF7, TCF7L1, TCF7L2, LEF1)
- KIF7 --- SUFU

Genes:
- WNT2B (106969623): wingless-type MMTV integration site family, member 2 [K00182]
- WNT2 (106970665): wingless-type MMTV integration site family, member 2 [K00182]
- WNT3A (106985206): wingless-type MMTV integration site family, member 3 [K00312]
- WNT3 (106988834): wingless-type MMTV integration site family, member 3 [K00312]
- WNT4 (113599491): wingless-type MMTV integration site family, member 4 [K00408]
- WNT5B (106965408): wingless-type MMTV integration site family, member 5 [K00444]
- WNT5A (106967018): wingless-type MMTV integration site family, member 5 [K00444]
- WNT6 (106970073): wingless-type MMTV integration site family, member 6 [K00445]
- WNT7A (106978815): wingless-type MMTV integration site family, member 7 [K00572]
- WNT7B (113602684): wingless-type MMTV integration site family, member 7 [K00572]
- WNT8B (106966936): wingless-type MMTV integration site family, member 8 [K00714]
- WNT8A (106968544): wingless-type MMTV integration site family, member 8 [K00714]
- WNT9A (106985205): wingless-type MMTV integration site family, member 9 [K01064]
- WNT9B (106988831): wingless-type MMTV integration site family, member 9 [K01064]
- WNT10B (106969331): wingless-type MMTV integration site family, member 10 [K01357]
- WNT10A (106970053): wingless-type MMTV integration site family, member 10 [K01357]
- WNT11 (106976446): wingless-type MMTV integration site family, member 11 [K01384]
- WNT16 (106970656): wingless-type MMTV integration site family, member 16 [K01558]
- APC (106973163): adenomatosis polyposis coli protein [K02085]
- APC2 (106983719): adenomatosis polyposis coli protein [K02085]
- CTNNB1 (106966666): catenin beta 1 [K02105]
- AXIN1 (106977359): axin 1 [K02157]
- BAX (106988699): apoptosis regulator BAX [K02159]
- FZD2 (106974284): frizzled-2 [K02235]
- FZD3 (106983024): frizzled-3 isoform X2 [K02329]
- DVL2 (106972415): segment polarity protein dishevelled [K02353]
- DVL3 (106983787): segment polarity protein dishevelled [K02353]
- DVL1 (106988759): segment polarity protein dishevelled [K02353]
- FZD4 (106967740): frizzled-4 [K02354]
- FZD5 (106967100): frizzled-5 [K02375]
- FZD8 (113603657): frizzled-8 [K02375]
- FZD6 (106980059): frizzled-6 [K02376]
- FZD7 (106978285): frizzled-7 [K02432]
- FZD1 (106987276): frizzled-1 [K02432]
- TCF7 (106984911): transcription factor 7 [K02620]
- FZD9 (106980711): frizzled-9 [K02842]
- FZD10 (106986936): frizzled-10 [K02842]
- GSK3B (106968274): glycogen synthase kinase-3 beta isoform X2 [K03083; EC 2.7.11.26]
- WNT1 (106969330): wingless-type MMTV integration site family, member 1 [K03209]
- POLK (106974834): DNA polymerase kappa isoform X1 [K03511; EC 2.7.7.7]
- AXIN2 (106975307): axin 2 [K04385]
- GADD45A (106985200): growth arrest and DNA damage-inducible protein GADD45 alpha [K04402]
- GADD45B (106989693): growth arrest and DNA damage-inducible protein GADD45 beta [K04402]
- GADD45G (113594268): growth arrest and DNA damage-inducible protein GADD45 gamma [K04402]
- TP53 (106972437): tumor protein p53 [K04451]
- TCF7L1 (106978197): transcription factor 7-like 1 [K04490]
- TCF7L2 (106974119): transcription factor 7-like 2 [K04491]
- LEF1 (106983664): lymphoid enhancer-binding factor 1 [K04492]
- BMP4 (106983046): bone morphogenetic protein 4 [K04662]
- PTCH1 (106971452): protein patched homolog 1 isoform X2 [K06225]
- SMO (106973896): smoothened homolog isoform X1 [K06226]
- SUFU (106966951): suppressor of fused [K06229]
- GLI3 (106977751): transcriptional activator GLI3 isoform X3 [K06230]
- HHIP (106983467): hedgehog-interacting protein isoform X1 [K06231]
- CDKN1A (106972797): cyclin-dependent kinase inhibitor 1 [K06625]
- DDB2 (106978021): DNA damage-binding protein 2 isoform X2 [K10140]
- PTCH2 (106970235): patched 2 [K11101]
- SHH (113596760): sonic hedgehog protein isoform X1 [K11988]
- BAK1 (106976101): Bcl-2 homologous antagonist/killer [K14021]
- GLI1 (106975858): zinc finger protein GLI1 isoform X1 [K16797]
- GLI2 (106966424): zinc finger protein GLI2 [K16798]
- KIF7 (106965925): kinesin family member 7 [K18806]
- BMP2 (106976426): bone morphogenetic protein 2 [K21283]
